# D-Amino acid metabolism - Terriglobus albidus
KEGG pathway talb00470
Organism: Terriglobus albidus (Prokaryotes > Bacteria > Acidobacteriota > Terriglobus)
Genes are placed on KEGG's reference pathway by orthology. The organism may not use every step.
Class: Metabolism > Metabolism of other amino acids

Hydroxyproline degradation, trans-4-hydroxy-L-proline => 2-oxoglutarate (module M00948, complete in this genome):
(1) Hydroxyproline <=> cis-4-Hydroxy-D-proline (R03296, EC 5.1.1.8). Catalysed by 4-hydroxyproline epimerase: FTW19_05745.
(2) cis-4-Hydroxy-D-proline => 1-Pyrroline-4-hydroxy-2-carboxylate. cis-4-Hydroxy-D-proline + Acceptor <=> 1-Pyrroline-4-hydroxy-2-carboxylate + Reduced acceptor (R11428, EC 1.5.99.-). Catalysed by D-hydroxyproline dehydrogenase subunit beta: FTW19_05740; D-hydroxyproline dehydrogenase subunit alpha: FTW19_05730; D-hydroxyproline dehydrogenase subunit gamma: FTW19_05735.
(3) 1-Pyrroline-4-hydroxy-2-carboxylate => 2,5-Dioxopentanoate. 1-Pyrroline-4-hydroxy-2-carboxylate + H2O <=> 2,5-Dioxopentanoate + Ammonia (R02280, EC 3.5.4.22). Catalysed by 1-pyrroline-4-hydroxy-2-carboxylate deaminase: FTW19_05725.
(4) 2,5-Dioxopentanoate => 2-Oxoglutarate. 2,5-Dioxopentanoate + NADP+ + H2O <=> 2-Oxoglutarate + NADPH + H+ (R00264, EC 1.2.1.26). Catalysed by 2,5-dioxopentanoate dehydrogenase: FTW19_10025.

Further reactions:
* L-Alanine <=> D-Alanine (R00401, EC 5.1.1.1). Catalysed by alanine racemase: alr (FTW19_02705).
* D-Alanine => D-Alanyl-D-alanine. ATP + 2 D-Alanine <=> ADP + Orthophosphate + D-Alanyl-D-alanine (R01150, EC 6.3.2.4). Catalysed by D-alanine-D-alanine ligase: FTW19_04580.
* D-Glutamine => D-Glutamate. D-Glutamine + H2O <=> D-Glutamate + Ammonia (R01579, EC 3.5.1.2). Catalysed by phosphoribosylformylglycinamidine synthase subunit PurQ / glutaminase: purQ (FTW19_18020).
* D-Glutamate => UDP-N-acetylmuramoyl-L-alanyl-D-glutamate. ATP + UDP-N-acetylmuramoyl-L-alanine + D-Glutamate <=> ADP + Orthophosphate + UDP-N-acetylmuramoyl-L-alanyl-D-glutamate (R02783, EC 6.3.2.9). Catalysed by UDP-N-acetylmuramoylalanine--D-glutamate ligase: murD (FTW19_08885).
* L-Glutamate <=> D-Glutamate (R00260, EC 5.1.1.3). Catalysed by glutamate racemase: murI (FTW19_06270).
* LL-2,6-Diaminoheptanedioate <=> meso-2,6-Diaminoheptanedioate (R02735, EC 5.1.1.7). Catalysed by diaminopimelate epimerase: dapF (FTW19_18810).
* meso-2,6-Diaminoheptanedioate => L-Lysine. meso-2,6-Diaminoheptanedioate <=> L-Lysine + CO2 (R00451, EC 4.1.1.20). Catalysed by diaminopimelate decarboxylase: lysA (FTW19_18550).

Modules complete in this genome:
* Hydroxyproline degradation, trans-4-hydroxy-L-proline => 2-oxoglutarate (M00948)
